A KEGG organism pathway
Organism: Haliotis cracherodii (black abalone) (Eukaryotes > Animals > other Protostomes > Mollusks)
Derived from the reference map by orthology, which does not show that the pathway is active here.
Only part of this genome's gene assignments is listed here.

[Genes]
- 139467061: DNA polymerase delta subunit 1 [K02327; EC 2.7.7.7]
- 139467901: DNA polymerase delta subunit 2 [K02328]
- 139462490: single-strand DNA-binding protein [K03111]
- 139447300: DNA polymerase delta subunit 3 [K03504]
- 139455520: DNA polymerase delta subunit 4 [K03505]
- 139469597: proliferating cell nuclear antigen [K04802]
- 139477416: replication factor A1 [K07466]
- 139470096: DNA mismatch repair protein MLH1 [K08734]
- 139475730: DNA mismatch repair protein MSH2 [K08735]
- 139466996: DNA mismatch repair protein MSH3 [K08736]
- 139478270: DNA mismatch repair protein MSH6 [K08737]
- 139479794: replication factor A2 [K10739]
- 139464541: replication factor A3 [K10740]
- 139442173: exonuclease 1 [K10746; EC 3.1.-.-]
- 139468209: DNA ligase 1 [K10747; EC 6.5.1.1, 6.5.1.6, 6.5.1.7]
- 139455536: replication factor C subunit 1 [K10754]
- 139468747: DNA mismatch repair protein PMS2 [K10858]

The pathway described above: Mismatch repair - Haliotis cracherodii (black abalone)
KEGG pathway hcra03430
Class: Genetic Information Processing > Replication and repair
